MapMan bin: Protein modification > phosphorylation > TKL protein kinase superfamily > protein kinase (LRR-II)
Species: Spirodela polyrhiza
Database: MapMan bin assignment (PLAZA 5.0)
Identifier: 18.4.1.2
Parent bin: Protein modification > phosphorylation > TKL protein kinase superfamily

Genes assigned to this bin (6):
- Spipo8G0034100
- Spipo19G0016600
- Spipo15G0004800
- Spipo10G0040600
- Spipo12G0050800
- Spipo19G0006700
